A KEGG organism pathway
Organism: Amycolatopsis rhabdoformis (Prokaryotes > Bacteria > Actinomycetota > Amycolatopsis)
Derived from the reference map by orthology, which does not show that the pathway is active here.
Only part of this genome's gene assignments is listed here.

## Genes
- VSH64_26515: type I polyketide synthase [K19203]

The pathway described above: Type I polyketide structures - Amycolatopsis rhabdoformis
KEGG pathway arhd01052
Class: Metabolism > Metabolism of terpenoids and polyketides
